Organism: Pelagibacterium halotolerans B2. Proteins placed by automatic annotation (unreviewed entries).

Sub-pathway: GMP from guanine
Step 1 of 1: hypoxanthine phosphoribosyltransferase (EC 2.4.2.8); xanthine phosphoribosyltransferase (EC 2.4.2.22). Genes: gpt (KKY_1801, G4RDL1)
  IMP + diphosphate = hypoxanthine + 5-phospho-alpha-D-ribose 1-diphosphate [RHEA:17973]
  GMP + diphosphate = guanine + 5-phospho-alpha-D-ribose 1-diphosphate [RHEA:25424]
  XMP + diphosphate = xanthine + 5-phospho-alpha-D-ribose 1-diphosphate [RHEA:10800]

Pathway: GMP biosynthesis via salvage pathway (purine metabolism) in Pelagibacterium halotolerans B2.
